Purine nucleoside salvage in Flavobacterium cheniae

Class: Purine metabolism. Proteins placed by automatic annotation (unreviewed entries).

Other members. Genes: IP97_02025 (A0A562KDK4)
